UDP-N-acetyl-alpha-D-glucosamine biosynthesis in Aptenodytes forsteri

Class: Nucleotide-sugar biosynthesis. Proteins placed by automatic annotation (unreviewed entries).

Sub-pathway: N-acetyl-alpha-D-glucosamine 1-phosphate from alpha-D-glucosamine 6-phosphate (route I)
Step 1 of 2: glucosamine-phosphate N-acetyltransferase (EC 2.3.1.4). Genes: AS27_14309 (A0A087QLG0)
  D-glucosamine 6-phosphate + acetyl-CoA = N-acetyl-D-glucosamine 6-phosphate + CoA + H(+) [RHEA:10292]
Step 2 of 2: phosphoacetylglucosamine mutase (EC 5.4.2.3). Genes: AS27_06448 (A0A087R8M2)
  N-acetyl-alpha-D-glucosamine 1-phosphate = N-acetyl-D-glucosamine 6-phosphate [RHEA:23804]

Sub-pathway: alpha-D-glucosamine 6-phosphate from D-fructose 6-phosphate
Step 1 of 1: glutamine--fructose-6-phosphate transaminase (isomerizing) (EC 2.6.1.16). Genes: AS27_01330 (A0A087QRG9), AS27_12037 (A0A087REZ6)
  D-fructose 6-phosphate + L-glutamine = D-glucosamine 6-phosphate + L-glutamate [RHEA:13237]
